Organism: Zea mays B97
Source: MaizeGDB_E2P2_B97 E2P2 pathway table (computationally predicted pathway/genome database)

Steps:
1. nicotinamide + H2O => ammonium + nicotinate (EC 3.5.1.19)
   enzyme: nicotinamidase, encoded by Zm00018ab056840, Zm00018ab078870, Zm00018ab191040, Zm00018ab246990, Zm00018ab256550, Zm00018ab265510
   follows step 5
2. nicotinate + 5-phospho-α-D-ribose 1-diphosphate + ATP + H2O => β-nicotinate D-ribonucleotide + diphosphate + ADP + phosphate (EC 6.3.4.21)
   enzyme: nicotinate phosphoribosyltransferase, encoded by Zm00018ab065980, Zm00018ab084970, Zm00018ab443490
3. β-nicotinate D-ribonucleotide + ATP + H+ => nicotinate adenine dinucleotide + diphosphate (EC 2.7.7.18)
   enzyme: nicotinate-nucleotide adenylyltransferase, encoded by Zm00018ab198820
4. ATP + nicotinate adenine dinucleotide + L-glutamine + H2O => H+ + L-glutamate + AMP + diphosphate + NAD+ (EC 6.3.5.1)
   enzyme: NAD(+) synthase (glutamine-hydrolyzing), encoded by Zm00018ab097330
5. a [histone]-N6-acetyl-L-lysine + NAD+ + H2O => a [histone]-L-lysine + 2''-O-acetyl-ADP-ribose + nicotinamide (EC 2.3.1.286)
   no enzyme is linked to this step in the database

Genes (11): Zm00018ab056840, Zm00018ab078870, Zm00018ab191040, Zm00018ab246990, Zm00018ab256550, Zm00018ab265510, Zm00018ab065980, Zm00018ab084970, Zm00018ab443490, Zm00018ab198820, Zm00018ab097330

The pathway described above is: NAD salvage pathway V (PNC V cycle)

Identifier: PWY3O-4107
Synonyms: Preiss-Handler pathway
Pathway class: NAD Biosynthesis
Linked pathways: β-nicotinate D-ribonucleotide -> NAD de novo biosynthesis II (from tryptophan) -> nicotinate riboside salvage pathway I; nicotinamide -> nicotinamide riboside salvage pathway II; NAD+ -> NAD salvage pathway IV (from nicotinamide riboside)
Evidence in the reference record: computational
References: PMID 11884393

Summary (from the reference record of this pathway):
Nicotinamide adenine dinucleotide (NAD) is an essential cofactor for cellular redox reactions and energy metabolism. NAD also has been shown to be an important substrate in a variety of biological processes, including transcriptional regulation, DNA repair, calcium-dependent signaling pathways, calorie-restriction-mediated life-span extension and age-associated diseases [PMID 12736687, 12648681]. NAD appears to affect these processes by regulating the Sir2p family of NAD-dependent deacetylases (Sirtuins) [PMID 12648681]. 

There are a number of pathways for NAD biosynthesis. In yeast and most other organisms, the two major pathways are de novo synthesis of NAD (the de novo pathway) and regeneration of NAD from its nicotinamide degradation products (the NAD salvage pathway) [PMID 12972620, 12648681]. NAD is synthesized de novo from tryptophan via kynurenine [PMID 12972620]. In this pathway tryptophan is converted to nicotinic acid mononucleotide (NAMN) in 6 enzymatic steps (catalyzed by Bna1-2p, and Bna4-7p) and one non-enzymatic step [PMID 12972620]. At NAMN the de novo pathway converges with the NAD salvage pathway and the last two steps to NAD are shared [PMID 12972620, 12648681]. In the yeast NAD salvage pathway, the vitamin precursors nicotinamide and nicotinic acid are converted to NAMN, the point of convergence with the de novo pathway [PMID 12648681]. The steps from nicotinic acid to NAD were elucidated by Preiss and Handler and are sometimes referred to as the Preiss-Handler pathway [PMID 13416279, 13563526]. Yeast can also import extracellular nicotinic acid into the cell by the permease Tna1p and then convert it into NAD via the Preiss-Handler pathway [PMID 12648681].

There are four additional pathways for synthesizing NAD in yeast: two salvage pathways from the vitamin precursor nicotinamide riboside (NR) and two salvage pathways from nicotinic acid riboside (NaR) [PMID 15137942, 17482543, 17914902]. Three of these salvage pathways converge first with the NAD salvage pathway and then with the de novo pathway, while the fourth, the NR salvage pathway I, is independent of both of these pathways. In the NR salvage pathway I, NR is phosphorylated to nicotinamide mononucleotide by the kinase Nrk1p, and then adenylated to NAD by Nma1p or Nma2p [PMID 15137942]. Bacteria such as Haemophilus influenza that lack the enzymes of the de novo and Preiss-Handler pathway can synthesize NAD from NR and nicotinamide mononucleotide as well [PMID 15137942]. Humans also appear to have this NR salvage pathway [PMID 15137942]. Yeast have a second NR salvage pathway (NR salvage pathway II) that is independent of Nrk1p; in NR salvage pathway II NR is split into a ribosyl product and nicotinamide, which is subsequently converted to NAD via enzymes of the NAD salvage pathway and de novo pathway [PMID 17482543]. The initial steps in the two NaR salvage pathways are similar to those of the NR salvage pathways and are catalyzed by the same enzymes; Nrk1p catalyzes the first step in the NR and NaR salvage pathways I and Urh1p and Pnp1p catalyze the first steps of the NR and NaR salvage pathways II [PMID 17914902].
